# Porphyrin metabolism - Tateyamaria sp. SN3-11
KEGG pathway tate00860
Organism: Tateyamaria sp. SN3-11 (Prokaryotes > Bacteria > Alphaproteobacteria > Tateyamaria)
Genes are placed on KEGG's reference pathway by orthology. The organism may not use every step.
Only part of this genome's gene assignments is listed here.
Class: Metabolism > Metabolism of cofactors and vitamins

[Cobalamin biosynthesis, aerobic, uroporphyrinogen III => precorrin 2 => cobyrinate a,c-diamide (module M00925, partly present)]
Step 1: Uroporphyrinogen III => Precorrin 2. 2 S-Adenosyl-L-methionine + Uroporphyrinogen III <=> 2 S-Adenosyl-L-homocysteine + Precorrin 2 (R03194, EC 2.1.1.107). Catalysed by uroporphyrin-III C-methyltransferase / precorrin-2 dehydrogenase / sirohydrochlorin ferrochelatase: cysG (ACMHLQ_02610), cysG (ACMHLQ_16795); uroporphyrin-III C-methyltransferase: cobA (ACMHLQ_06050).
Step 2: Precorrin 2 => Precorrin 3A. Reaction R03948.
Step 3: Precorrin 3A => Precorrin 3B. Precorrin 3A + Oxygen + NADH + H+ <=> Precorrin 3B + NAD+ + H2O (R05217, EC 1.14.13.83). Catalysed by precorrin-3B synthase: cobG (ACMHLQ_06005).
Step 4: Precorrin 3B => Precorrin 4. S-Adenosyl-L-methionine + Precorrin 3B <=> S-Adenosyl-L-homocysteine + Precorrin 4 (R05180, EC 2.1.1.131). Catalysed by precorrin-3B C17-methyltransferase / cobalt-factor III methyltransferase: cobJ (ACMHLQ_06020).
Step 5: Precorrin 4 => Precorrin 5. S-Adenosyl-L-methionine + Precorrin 4 <=> S-Adenosyl-L-homocysteine + Precorrin 5 (R05181, EC 2.1.1.133). Catalysed by precorrin-4/cobalt-precorrin-4 C11-methyltransferase: cobM (ACMHLQ_06040).
Step 6: Precorrin 5 => Precorrin 6X. Precorrin 6X + Acetate + S-Adenosyl-L-homocysteine <=> Precorrin 5 + S-Adenosyl-L-methionine + H2O (R05219, EC 2.1.1.152). Catalysed by precorrin-6A synthase: cobF (ACMHLQ_06060).
Step 7: Precorrin 6X => Precorrin 6Y. Reaction R05150.
Step 8: Precorrin 6Y => Precorrin 8X. 2 S-Adenosyl-L-methionine + Precorrin 6Y <=> 2 S-Adenosyl-L-homocysteine + Precorrin 8X + CO2 (R05149, EC 2.1.1.132). Catalysed by precorrin-6B C5,15-methyltransferase / cobalt-precorrin-6B C5,C15-methyltransferase: cbiE (ACMHLQ_06030).
Step 9: Precorrin 8X => Hydrogenobyrinate. Reaction R05177.
Step 10: Hydrogenobyrinate => Hydrogenobyrinate a,c diamide. Reaction R05224.
Step 11: Hydrogenobyrinate a,c diamide => Cob(II)yrinate a,c diamide. Hydrogenobyrinate a,c diamide + Cobalt ion + ATP + H2O <=> Cob(II)yrinate a,c diamide + Orthophosphate + ADP + H+ (R05227, EC 6.6.1.2). Catalysed by cobaltochelatase CobT: cobT (ACMHLQ_20405).

[Heme biosynthesis, animals and fungi, glycine => heme (module M00868, partly present)]
Step 1: Glycine => 5-Aminolevulinate. Succinyl-CoA + Glycine <=> 5-Aminolevulinate + CoA + CO2 (R00830, EC 2.3.1.37). Catalysed by 5-aminolevulinate synthase: hemA (ACMHLQ_00590), hemA (ACMHLQ_02400), hemA (ACMHLQ_08755).
Step 2: 5-Aminolevulinate => Porphobilinogen. 2 5-Aminolevulinate <=> Porphobilinogen + 2 H2O (R00036, EC 4.2.1.24). Catalysed by porphobilinogen synthase: hemB (ACMHLQ_21855).
Step 3: Porphobilinogen => Hydroxymethylbilane. Reaction R00084.
Step 4: Hydroxymethylbilane => Uroporphyrinogen III. Reaction R03165.
Step 5: Uroporphyrinogen III => Coproporphyrinogen III. Uroporphyrinogen III <=> Coproporphyrinogen III + 4 CO2 (R03197, EC 4.1.1.37). Catalysed by uroporphyrinogen decarboxylase: hemE (ACMHLQ_15010).
Step 6: Coproporphyrinogen III => Protoporphyrinogen IX. Coproporphyrinogen III + Oxygen <=> Protoporphyrinogen IX + 2 CO2 + 2 H2O (R03220, EC 1.3.3.3). Catalysed by coproporphyrinogen III oxidase: hemF (ACMHLQ_14935).
Step 7: Protoporphyrinogen IX => Protoporphyrin. Reaction R03222.
Step 8: Protoporphyrin => Heme. Reaction R00310.

[Further reactions]
* Precorrin 2 => Sirohydrochlorin. Precorrin 2 + NAD+ <=> Sirohydrochlorin + NADH + H+ (R03947, EC 1.3.1.76). Catalysed by uroporphyrin-III C-methyltransferase / precorrin-2 dehydrogenase / sirohydrochlorin ferrochelatase: cysG.
* Cobalt-factor III => Cobalt-precorrin 4. S-Adenosyl-L-methionine + Cobalt-factor III + Reduced acceptor <=> S-Adenosyl-L-homocysteine + Cobalt-precorrin 4 + Acceptor (R11580, EC 2.1.1.272). Catalysed by precorrin-3B C17-methyltransferase / cobalt-factor III methyltransferase: cobJ.
* Cobalt-precorrin 4 => Cobalt-precorrin 5A. Cobalt-precorrin 4 + S-Adenosyl-L-methionine <=> Cobalt-precorrin 5A + S-Adenosyl-L-homocysteine (R05810, EC 2.1.1.271). Catalysed by precorrin-4/cobalt-precorrin-4 C11-methyltransferase: cobM.
* Cobalt-dihydro-precorrin 6 => Cobalt-precorrin 7. Cobalt-dihydro-precorrin 6 + S-Adenosyl-L-methionine <=> Cobalt-precorrin 7 + S-Adenosyl-L-homocysteine + CO2 (R07774, EC 2.1.1.196). Catalysed by precorrin-6B C5,15-methyltransferase / cobalt-precorrin-6B C5,C15-methyltransferase: cbiE.
* Cobalt-precorrin 7 => Cobalt-precorrin 8. Cobalt-precorrin 7 + S-Adenosyl-L-methionine <=> Cobalt-precorrin 8 + S-Adenosyl-L-homocysteine (R07775, EC 2.1.1.289). Catalysed by precorrin-6B C5,15-methyltransferase / cobalt-precorrin-6B C5,C15-methyltransferase: cbiE.
* L-Glutamate => L-Glutamyl-tRNA(Glu). tRNA(Glu) + L-Glutamate + ATP <=> L-Glutamyl-tRNA(Glu) + Diphosphate + AMP (R05578, EC 6.1.1.17). Catalysed by glutamyl-tRNA synthetase: gltX (ACMHLQ_09305), gltX (ACMHLQ_21210).
* Cob(II)yrinate a,c diamide => Adenosyl cobyrinate a,c diamide. 2 ATP + 2 Cob(II)yrinate a,c diamide + [Reduced NADPH---hemoprotein reductase] <=> 2 Triphosphate + 2 Adenosyl cobyrinate a,c diamide + [Oxidized NADPH---hemoprotein reductase] (R12184, EC 2.5.1.17). Catalysed by cob(I)alamin adenosyltransferase: cobO (ACMHLQ_05985).
* Adenosyl cobyrinate hexaamide => Adenosyl cobinamide. ATP + Adenosyl cobyrinate hexaamide + (R)-1-Aminopropan-2-ol <=> ADP + Orthophosphate + Adenosyl cobinamide (R07302, EC 6.3.1.10). Catalysed by cobalamin biosynthesis protein CobC: cobD (ACMHLQ_15400).
* Adenosyl cobyrinate hexaamide => Adenosyl cobinamide phosphate. Adenosyl cobyrinate hexaamide + D-1-Aminopropan-2-ol O-phosphate + ATP <=> Adenosyl cobinamide phosphate + ADP + Orthophosphate (R06529, EC 6.3.1.10). Catalysed by cobalamin biosynthesis protein CobC: cobD.
* Dimethylbenzimidazole => N1-(5-Phospho-alpha-D-ribosyl)-5,6-dimethylbenzimidazole. Nicotinate D-ribonucleotide + Dimethylbenzimidazole <=> Nicotinate + N1-(5-Phospho-alpha-D-ribosyl)-5,6-dimethylbenzimidazole + H+ (R04148, EC 2.4.2.21). Catalysed by nicotinate-nucleotide--dimethylbenzimidazole phosphoribosyltransferase: cobT (ACMHLQ_19860).
* Sirohydrochlorin => Siroheme. Siroheme + 2 H+ <=> Fe2+ + Sirohydrochlorin (R02864, EC 4.99.1.4). Catalysed by uroporphyrin-III C-methyltransferase / precorrin-2 dehydrogenase / sirohydrochlorin ferrochelatase: cysG.
* Cob(I)yrinate a,c diamide => Adenosyl cobyrinate a,c diamide. Cob(I)yrinate a,c diamide + ATP <=> Adenosyl cobyrinate a,c diamide + Triphosphate (R05220, EC 2.5.1.17). Catalysed by cob(I)alamin adenosyltransferase: cobO.
* Uroporphyrinogen I => Coproporphyrinogen I. Uroporphyrinogen I <=> Coproporphyrinogen I + 4 CO2 (R04972, EC 4.1.1.37). Catalysed by uroporphyrinogen decarboxylase: hemE.
* Protoporphyrin => Magnesium protoporphyrin. ATP + Protoporphyrin + Magnesium cation + H2O <=> ADP + Orthophosphate + Magnesium protoporphyrin + 2 H+ (R03877, EC 6.6.1.1). Catalysed by magnesium chelatase subunit I: bchI (ACMHLQ_00650).
* Magnesium protoporphyrin monomethyl ester => 13(1)-Hydroxy-magnesium-protoporphyrin IX 13-monomethyl ester. Magnesium protoporphyrin monomethyl ester + NADPH + H+ + Oxygen <=> 13(1)-Hydroxy-magnesium-protoporphyrin IX 13-monomethyl ester + NADP+ + H2O (R06265, EC 1.14.13.81). Catalysed by magnesium-protoporphyrin IX monomethyl ester (oxidative) cyclase: acsF (ACMHLQ_00580).
* 13(1)-Hydroxy-magnesium-protoporphyrin IX 13-monomethyl ester => 13(1)-Oxo-magnesium-protoporphyrin IX 13-monomethyl ester. 13(1)-Hydroxy-magnesium-protoporphyrin IX 13-monomethyl ester + NADPH + H+ + Oxygen <=> 13(1)-Oxo-magnesium-protoporphyrin IX 13-monomethyl ester + NADP+ + 2 H2O (R06266, EC 1.14.13.81). Catalysed by magnesium-protoporphyrin IX monomethyl ester (oxidative) cyclase: acsF.
* 13(1)-Oxo-magnesium-protoporphyrin IX 13-monomethyl ester => Divinylprotochlorophyllide. 13(1)-Oxo-magnesium-protoporphyrin IX 13-monomethyl ester + NADPH + H+ + Oxygen <=> Divinylprotochlorophyllide + NADP+ + 2 H2O (R06267, EC 1.14.13.81). Catalysed by magnesium-protoporphyrin IX monomethyl ester (oxidative) cyclase: acsF.
* Chlorophyllide => Chlorophyll a. Chlorophyllide + Phytyl diphosphate <=> Chlorophyll a + Diphosphate (R06284, EC 2.5.1.62). Catalysed by chlorophyll/bacteriochlorophyll a synthase: chlG (ACMHLQ_00505).
* Chlorophyllide => 3-Vinylbacteriochlorophyllide a. Chlorophyllide + 2 Reduced ferredoxin + ATP + H2O + 2 H+ <=> 3-Vinylbacteriochlorophyllide a + 2 Oxidized ferredoxin + ADP + Orthophosphate (R09053, EC 1.3.7.15). Catalysed by 3,8-divinyl chlorophyllide a/chlorophyllide a reductase subunit Y: bchY (ACMHLQ_00725); 3,8-divinyl chlorophyllide a/chlorophyllide a reductase subunit Z: bchZ (ACMHLQ_00300).
* 3-Vinylbacteriochlorophyllide a => 3-Hydroxyethylbacteriochlorophyllide a. 3-Vinylbacteriochlorophyllide a + H2O <=> 3-Hydroxyethylbacteriochlorophyllide a (R09054, EC 4.2.1.165). Catalysed by 3-vinyl bacteriochlorophyllide hydratase: bchF (ACMHLQ_00520).
* 3-Hydroxyethylbacteriochlorophyllide a => Bacteriochlorophyllide a. 3-Hydroxyethylbacteriochlorophyllide a + NAD+ <=> Bacteriochlorophyllide a + NADH + H+ (R09055, EC 1.1.1.396). Catalysed by bacteriochlorophyllide a dehydrogenase: bchC (ACMHLQ_00710).
* Bacteriochlorophyllide b => Geranylgeranyl bacteriochlorophyllide b. Bacteriochlorophyllide b + Geranylgeranyl diphosphate <=> Geranylgeranyl bacteriochlorophyllide b + Diphosphate (R11517, EC 2.5.1.133). Catalysed by chlorophyll/bacteriochlorophyll a synthase: chlG.
* Bacteriochlorophyllide a => Geranylgeranyl bacteriochlorophyllide a. Geranylgeranyl diphosphate + Bacteriochlorophyllide a <=> Geranylgeranyl bacteriochlorophyllide a + Diphosphate (R11514, EC 2.5.1.133). Catalysed by chlorophyll/bacteriochlorophyll a synthase: chlG.
* Chlorophyllide => 3-Hydroxyethylchlorophyllide a. Chlorophyllide + H2O <=> 3-Hydroxyethylchlorophyllide a (R09059, EC 4.2.1.165). Catalysed by 3-vinyl bacteriochlorophyllide hydratase: bchF.
* 3-Hydroxyethylchlorophyllide a => 3-Hydroxyethylbacteriochlorophyllide a. 3-Hydroxyethylchlorophyllide a + 2 Reduced ferredoxin + ATP + H2O + 2 H+ <=> 3-Hydroxyethylbacteriochlorophyllide a + 2 Oxidized ferredoxin + ADP + Orthophosphate (R09060, EC 1.3.7.15). Catalysed by 3,8-divinyl chlorophyllide a/chlorophyllide a reductase subunit Y: bchY; 3,8-divinyl chlorophyllide a/chlorophyllide a reductase subunit Z: bchZ.
* Chlorophyllide b => Chlorophyll b. Chlorophyllide b + Phytyl diphosphate <=> Chlorophyll b + Diphosphate (R09067, EC 2.5.1.62). Catalysed by chlorophyll/bacteriochlorophyll a synthase: chlG.
* Heme O => Heme A. Heme O + H2O + 2 Acceptor <=> Heme A + 2 Reduced acceptor (R07412, EC 1.17.99.9). Catalysed by heme a synthase: ctaA (ACMHLQ_22015).
* Cob(I)alamin => Cobamide coenzyme. ATP + Cob(I)alamin <=> Triphosphate + Cobamide coenzyme (R01492, EC 2.5.1.17). Catalysed by cob(I)alamin adenosyltransferase: cobO.
* Cobinamide => Adenosyl cobinamide. ATP + Cobinamide <=> Triphosphate + Adenosyl cobinamide (R07268, EC 2.5.1.17). Catalysed by cob(I)alamin adenosyltransferase: cobO.
